Organism: Nakamurella antarctica. Proteins placed by automatic annotation (unreviewed entries).

Sub-pathway: D-glyceraldehyde 3-phosphate and beta-D-fructose 6-phosphate from D-ribose 5-phosphate and D-xylulose 5-phosphate (non-oxidative stage)
Step 2 of 3: transaldolase (EC 2.2.1.2). Genes: tal (EH165_07855, A0A3G8ZVM7)
  D-sedoheptulose 7-phosphate + D-glyceraldehyde 3-phosphate = D-erythrose 4-phosphate + beta-D-fructose 6-phosphate [RHEA:17053]

Sub-pathway: D-ribulose 5-phosphate from D-glucose 6-phosphate (oxidative stage)
Step 1 of 3: glucose-6-phosphate dehydrogenase (NADP(+)) (EC 1.1.1.49); glucose-6-phosphate dehydrogenase [NAD(P)(+)] (EC 1.1.1.363). Genes: zwf (EH165_01155, A0A3G8ZHY6), zwf (EH165_07860, A0A3G8ZMP0)
  D-glucose 6-phosphate + NADP(+) = 6-phospho-D-glucono-1,5-lactone + NADPH + H(+) [RHEA:15841]
Step 2 of 3: 6-phosphogluconolactonase (EC 3.1.1.31). Genes: pgl (EH165_07870, A0A3G8ZQF7)
  6-phospho-D-glucono-1,5-lactone + H2O = 6-phospho-D-gluconate + H(+) [RHEA:12556]
Step 3 of 3: phosphogluconate dehydrogenase (NADP(+)-dependent, decarboxylating) (EC 1.1.1.44). Genes: gndA (EH165_03300, A0A3G8ZIZ4)
  6-phospho-D-gluconate + NADP(+) = D-ribulose 5-phosphate + CO2 + NADPH [RHEA:10116]

Pathway: pentose phosphate pathway (carbohydrate degradation) in Nakamurella antarctica.
